One subsystem of EMBL GEMs Caldimonas manganoxidans ATCC BAA 369, a genome-scale metabolic model of Caldimonas manganoxidans ATCC BAA 369: 32 reactions and 31 genes.
The model file names no subsystems; reactions are grouped by the subsystem or pathway that their identifiers have in BiGG, VMH, KEGG or MetaCyc, so a group may be only a fragment of its pathway.

1. Calcium / sodium antiporter (1:1)
   Calcium [cytosol] + Sodium [periplasm] <-> Sodium [cytosol] + Calcium [periplasm]
   Genes: WP_019561642.1

2. Chloride transport out via proton antiport (2:1) (periplasm)
   H+ [cytosol] + 2 Chloride [periplasm] -> 2 Chloride [cytosol] + H+ [periplasm]
   Genes: WP_019560458.1

3. Cuprous Oxidase (Cu+1), EC 1.16.3
   4 Cu+ + 4 H+ + O2 -> 4 Cu2+ + 2 H2O  (periplasm)
   Genes: WP_019559333.1

4. Copper transport in via permease (no H+)
   Cu2+ [periplasm] -> Cu2+ [cytosol]

5. FMNH2-dependent monooxygenase (methanesulfonate), EC 1.14.14.5
   Reduced FMN + Methanesulfonate + O2 -> Formaldehyde + FMN + H+ + H2O + Sulfite  (cytosol)

6. Fe-enterobactin transport via ABC system (periplasm), EC 3.6.3.34
   ATP [cytosol] + H2O [cytosol] + Fe-enterobactin [periplasm] -> ADP [cytosol] + Fe-enterobactin [cytosol] + H+ [cytosol] + Phosphate [cytosol]

7. Fe-enterobactin reduction (Fe(III)-unloading)
   2 Fe-enterobactin + Reduced FMN -> 2 Enterochelin + 2 Fe2+ + FMN + 2 H+  (cytosol)

8. Iron (Fe+2) transport out via proton antiport (periplasm)
   Fe2+ [cytosol] + H+ [periplasm] -> H+ [cytosol] + Fe2+ [periplasm]
   Genes: WP_019561096.1

9. Iron (II) transport via ABC system (periplasm)
   ATP [cytosol] + H2O [cytosol] + Fe2+ [periplasm] -> ADP [cytosol] + Fe2+ [cytosol] + H+ [cytosol] + Phosphate [cytosol]
   Genes: WP_083932469.1

10. Ferroxidase, EC 1.16.3.1
   4 Fe2+ + 4 H+ + O2 -> 4 Fe3+ + 2 H2O  (periplasm)
   Genes: WP_019559333.1

11. Enterochelin transport (secretion periplasm)
   Enterochelin [periplasm] + H+ [periplasm] -> H+ [cytosol] + Enterochelin [extracellular space]
   Genes: WP_019559275.1 or WP_019560298.1

12. Magnesium (+2) transport in via diffusion
   Magnesium [periplasm] -> Magnesium [cytosol]
   Genes: WP_019560652.1

13. Magnesium (Mg+2) ABC transporter (ubtake, periplasm), EC 3.6.3.2
   ATP [cytosol] + H2O [cytosol] + Magnesium [periplasm] -> ADP [cytosol] + H+ [cytosol] + Magnesium [cytosol] + Phosphate [cytosol]
   Genes: WP_019559325.1

14. Molybdate transport via ABC system (periplasm), EC 3.6.3.29
   ATP [cytosol] + H2O [cytosol] + Molybdate [periplasm] -> ADP [cytosol] + H+ [cytosol] + Molybdate [cytosol] + Phosphate [cytosol]
   Genes: (WP_019559926.1 and WP_019559927.1 and WP_026330144.1) or (WP_019559924.1 and WP_019560107.1 and WP_019560108.1 and WP_019560109.1) or (WP_019559925.1 and WP_019559926.1 and WP_019559927.1 and WP_019561580.1) or (WP_019559925.1 and WP_019559926.1 and WP_019559927.1 and WP_026330144.1) or (WP_019559926.1 and WP_019559927.1 and WP_019560107.1 and WP_019561580.1) or (WP_019559926.1 and WP_019559927.1 and WP_019560107.1 and WP_026330144.1)

15. Sodium transport out via proton antiport (cytoplasm to periplasm)
   Sodium [cytosol] + H+ [periplasm] -> H+ [cytosol] + Sodium [periplasm]
   Genes: WP_019560403.1 or WP_019561382.1

16. Ammonia reversible transport (periplasm)
   Ammonium [periplasm] <-> Ammonium [cytosol]
   Genes: WP_019561839.1 (can also be spontaneous)

17. Nitrate transport in via nitrite antiport (periplasm)
   Nitrite [cytosol] + Nitrate [periplasm] -> Nitrate [cytosol] + Nitrite [periplasm]
   Genes: WP_019561178.1

18. O2 transport via diffusion (periplasm)
   O2 [periplasm] <-> O2 [cytosol]
   Genes: none (spontaneous)

19. Phosphate transport via ABC system (uptake, periplasm), EC 3.6.3.27
   ATP [cytosol] + H2O [cytosol] + Phosphate [periplasm] -> ADP [cytosol] + H+ [cytosol] + 2 Phosphate [cytosol]
   Genes: WP_019560295.1 and WP_019560296.1 and WP_019560298.1 and WP_051090196.1

20. Sulfate transport in via proton symport (periplasm to cytoplasm)
   H+ [periplasm] + Sulfate [periplasm] -> H+ [cytosol] + Sulfate [cytosol]
   Genes: WP_019560879.1

21. Sulfate transport via ABC system (periplasm), EC 3.6.3.25
   ATP [cytosol] + H2O [cytosol] + Sulfate [periplasm] -> ADP [cytosol] + H+ [cytosol] + Phosphate [cytosol] + Sulfate [cytosol]
   Genes: (WP_019559926.1 and WP_019559927.1 and WP_026330144.1) or (WP_019559924.1 and WP_019560107.1 and WP_019560108.1 and WP_019560109.1) or (WP_019559925.1 and WP_019559926.1 and WP_019559927.1 and WP_019561580.1) or (WP_019559925.1 and WP_019559926.1 and WP_019559927.1 and WP_026330144.1) or (WP_019559926.1 and WP_019559927.1 and WP_019560107.1 and WP_019561580.1) or (WP_019559926.1 and WP_019559927.1 and WP_019560107.1 and WP_026330144.1)

22. Thiosulfate transport via ABC system (periplasm), EC 3.6.3.25
   ATP [cytosol] + H2O [cytosol] + Thiosulfate [periplasm] -> ADP [cytosol] + H+ [cytosol] + Phosphate [cytosol] + Thiosulfate [cytosol]
   Genes: (WP_019559926.1 and WP_019559927.1 and WP_026330144.1) or (WP_019559924.1 and WP_019560107.1 and WP_019560108.1 and WP_019560109.1) or (WP_019559925.1 and WP_019559926.1 and WP_019559927.1 and WP_019561580.1) or (WP_019559925.1 and WP_019559926.1 and WP_019559927.1 and WP_026330144.1) or (WP_019559926.1 and WP_019559927.1 and WP_019560107.1 and WP_019561580.1) or (WP_019559926.1 and WP_019559927.1 and WP_019560107.1 and WP_026330144.1)

23. Cobalt (Co+2) transport out via proton antiport (periplasm)
   Co2+ [cytosol] + H+ [periplasm] -> H+ [cytosol] + Co2+ [periplasm]
   Genes: WP_019561096.1 or WP_026330414.1

24. Cobalt transport in via permease (no H+)
   Co2+ [periplasm] -> Co2+ [cytosol]
   Genes: WP_019560652.1

25. Potassium transport in via proton symport (periplasm)
   H+ [periplasm] + Potassium [periplasm] -> H+ [cytosol] + Potassium [cytosol]
   Genes: WP_019559833.1 or WP_019561836.1 or (WP_019559832.1 and WP_019559833.1)

26. Potassium transport out via proton antiport (periplasm)
   Potassium [cytosol] + H+ [periplasm] -> H+ [cytosol] + Potassium [periplasm]
   Genes: WP_019561248.1 or WP_019561382.1

27. Manganese (Mn+2) transport out via proton antiport (periplasm)
   Mn2+ [cytosol] + H+ [periplasm] -> H+ [cytosol] + Mn2+ [periplasm]
   Genes: WP_019561096.1 or WP_026330414.1

28. Manganese transport in via permease (no H+)
   Mn2+ [periplasm] -> Mn2+ [cytosol]

29. Nickle (Ni+2) transport out via proton antiport (periplasm)
   Nickel [cytosol] + H+ [periplasm] -> H+ [cytosol] + Nickel [periplasm]
   Genes: WP_019561096.1 or WP_026330414.1

30. Nickel (+2) transport in via permease (no H+)
   Nickel [periplasm] -> Nickel [cytosol]
   Genes: WP_019560652.1

31. Zinc (Zn+2) transport out via proton antiport (periplasm)
   Zinc [cytosol] + H+ [periplasm] -> H+ [cytosol] + Zinc [periplasm]
   Genes: WP_019561096.1 or WP_026330414.1

32. Zinc transport in via permease (no H+)
   Zinc [periplasm] -> Zinc [cytosol]

Genes: WP_019561642.1, WP_019560458.1, WP_019561096.1, WP_026330414.1, WP_019560652.1, WP_019559333.1, WP_083932469.1, WP_019559275.1, WP_019560298.1, WP_019559833.1, WP_019561836.1, WP_019559832.1, WP_019561248.1, WP_019561382.1, WP_019559325.1, WP_019559926.1, WP_019559927.1, WP_026330144.1, WP_019559924.1, WP_019560107.1, WP_019560108.1, WP_019560109.1, WP_019559925.1, WP_019561580.1, WP_019560403.1, WP_019561839.1, WP_019561178.1, WP_019560295.1, WP_019560296.1, WP_051090196.1, WP_019560879.1

Subsystem: Inorganic Ion Transport and Metabolism